One subsystem of Gut microbiome atlas model msp_0323, a genome-scale metabolic model of unclassified Clostridiales (metagenomic species pangenome msp_0323): 33 reactions.
The model file names no subsystems; reactions are grouped by the subsystem or pathway that their identifiers have in BiGG, VMH, KEGG or MetaCyc, so a group may be only a fragment of its pathway.

reaction | equation | compartment | EC | gene rule | PMID
serine O-acetyltransferase | Acetyl-CoA + L-Serine -> CoA + O-Acetyl-L-serine | cytosol | 2.3.1.30 | - | -
O3-Acetyl-L-serine acetate-lyase (adding hydrogen sulfide) | H2S + O-Acetyl-L-serine -> Acetate + H+ + L-Cysteine | cytosol | 2.5.1.47, 2.5.1.65, 4.2.99.8 | - | -
O-Acetyl-L-homoserine succinate-lyase (adding cysteine) | L-Cysteine + O-Acetyl-L-homoserine <-> Acetate + Cystathionine | cytosol | 2.5.1.49, 4.2.99.9 | - | -
L-Cysteine L-homocysteine-lyase (deaminating) | H2O + L-Cysteine -> NH3 + Pyruvate + H2S | cytosol | 4.1.99.1, 4.4.1.1, 4.4.1.8 | - | -
L-Cystine Lysteine-lyase (deaminating) | H2O + L-Cystine <-> NH3 + Pyruvate + Thiocysteine | cytosol | 4.4.1.1, 4.4.1.8 | - | -
O-Acetyl-L-homoserine acetate-lyase (adding methanethiol) | H2S + O-Acetyl-L-homoserine -> Acetate + H+ + Homocysteine | cytosol | 2.5.1.49, 4.2.99.8, 4.2.99.10 | - | -
S-Adenosyl-L-methionine:L-homocysteine S-methyltransferase | S-Adenosyl-L-methionine + Homocysteine -> S-Adenosyl-homocysteine + L-Methionine + H+ | cytosol | 2.1.1.10 | - | -
S-Adenosyl-L-homocysteine homocysteinylribohydrolase | H2O + S-Adenosyl-homocysteine <-> Adenine + S-Ribosylhomocysteine | cytosol | 3.2.2.9 | - | -
Methylthioadenosine methylthioribohydrolase | H2O + 5-Methylthioadenosine <-> Adenine + 5-Methylthio-D-ribose | cytosol | 3.2.2.16, 3.2.2.9 | - | -
5'-Methylthioadenosine:orthophosphate | Phosphate + H+ + 5-Methylthioadenosine <-> Adenine + methylthioribose-1-phosphate | cytosol | 2.4.2.28 | - | -
5-Methylthio-5-deoxy-D-ribose-1-phosphate ketol-isomerase | methylthioribose-1-phosphate <-> methylthioribulose-1-phosphate | cytosol | 5.3.1.23 | - | -
S-Methyl-5-thio-D-ribulose-1-phosphate hydro-lyase | methylthioribulose-1-phosphate -> H2O + 2,3-diketo5-methylthio-1-phosphopentane | cytosol | 4.2.1.109 | - | -
2,3-diketo-5-methylthiopentyl-1-phosphate enolase | 2,3-diketo5-methylthio-1-phosphopentane <-> H+ + 2-Hydroxy-3-keto-5-methylthiopentenyl-1-phosphate | cytosol | 3.1.3.77 | - | -
2-hydroxy-3-keto-5-methylthiopentenyl-1-phosphate phophatase | H2O + 2-Hydroxy-3-keto-5-methylthiopentenyl-1-phosphate -> Phosphate + H+ + 1,2-dihydroxy-3-keto-5-methylthiopentene | cytosol | 3.1.3.77 | - | -
1,2-dihydroxy-5-(methylthio)pent-1-en-3-one:oxygen oxidoreductase | O2 + 1,2-dihydroxy-3-keto-5-methylthiopentene -> Formate + H+ + 4-methylthio 2-oxobutyrate | cytosol | 1.13.11.54 | - | -
2-keto-4-methylthiobutyrate transamination | L-Glutamate + 4-methylthio 2-oxobutyrate <-> 2-Oxoglutarate + L-Methionine | cytosol | 2.6.1.5, 2.6.1.57 | - | -
L-Cysteine:2-oxoglutarate aminotransferase | 2-Oxoglutarate + L-Cysteine <-> L-Glutamate + Mercaptopyruvate | cytosol | 2.6.1.3, 2.6.1.1 | - | -
L-Cysteate:2-oxoglutarate aminotransferase | 2-Oxoglutarate + L-Cysteate <-> L-Glutamate + 3-Sulfopyruvate | cytosol | 2.6.1.1 | - | -
3-Sulfino-L-alanine:2-oxoglutarate aminotransferase | L-Glutamate + 3-Sulfinopyruvate -> 2-Oxoglutarate + 3-Sulfinoalanine | cytosol | 2.6.1.1 | - | -
3-Mercaptolactate:NAD+ oxidoreductase | NADH + H+ + Mercaptopyruvate -> NAD + 3-Mercaptolactate | cytosol | 1.1.1.27 | - | -
ATP:L-methione S-adenosyltransferase | H2O + ATP + L-Methionine <-> Phosphate + PPi + S-Adenosyl-L-methionine | cytosol | 2.5.1.6 | - | -
S-Adenosyl-L-methionine carboxy-lyase | S-Adenosyl-L-methionine + H+ -> CO2 + S-Adenosylmethioninamine | cytosol | 4.1.1.50 | - | -
S-Adenosylmethioninamine:putrescine 3-aminopropyltransferase | Putrescine + S-Adenosylmethioninamine -> H+ + 5-Methylthioadenosine + Spermidine | cytosol | 2.5.1.16 | - | -
S-Adenosylmethioninamine:putrescine 3-aminopropyltransferase | Spermidine + S-Adenosylmethioninamine -> H+ + 5-Methylthioadenosine + Spermine | cytosol | 2.5.1.16, 2.5.1.22 | - | -
L-Methionine methanethiol-lyase (deaminating) | H2O + L-Methionine <-> NH3 + 2-Oxobutyrate + MTTL | cytosol | 4.4.1.11 | - | -
5-Methyltetrahydrofolate:L-homocysteine S-methyltransferase | 5-Methyltetrahydrofolate + Homocysteine -> L-Methionine + Tetrahydrofolate | cytosol | 2.1.1.13, 2.1.1.14 | - | -
5-Methyltetrahydropteroyltri-L-glutamate:L-homocysteine | 5-Methyltetrahydropteroyltri-L-glutamate + Homocysteine -> L-Methionine + Tetrahydropteroyltri-L-glutamate | cytosol | 2.1.1.14 | - | -
O-Succinyl-L-homoserine succinate-lyase (adding cysteine) | H2S + O-Succinyl-L-homoserine -> Succinate + H+ + Homocysteine | cytosol | 2.5.1.48, 4.2.99.9, 2.5.1.- | - | -
L-Serine hydro-lyase (deaminating) | L-Serine <-> H2O + Dehydroalanine | cytosol | 4.3.1.17 | - | -
Acetyl-CoA:L-homoserine O-acetyltransferase | Acetyl-CoA + L-Homoserine -> CoA + O-Acetyl-L-homoserine | cytosol | 2.3.1.31 | - | -
O-Acetyl-L-homoserine acetate-lyase (adding methanethiol) | H2S2O3 + O-Acetyl-L-homoserine + trdrd -> Acetate + Sulfite + Homocysteine + trdox | cytosol | 2.5.1.49 | - | -
Succinyl-CoA:L-homoserine O-succinyltransferase | Succinyl-CoA + L-Homoserine -> CoA + O-Succinyl-L-homoserine | cytosol | 2.3.1.46 | - | -
O-Succinyl-L-homoserine succinate-lyase (adding cysteine) | H2O + O-Succinyl-L-homoserine -> NH3 + Succinate + H+ + 2-Oxobutyrate | cytosol | 2.5.1.48, 4.2.99.9 | - | -

Subsystem: Cysteine and methionine metabolism